C5-Branched dibasic acid metabolism - Qipengyuania algicola
KEGG pathway qid00660
Organism: Qipengyuania algicola (Prokaryotes > Bacteria > Alphaproteobacteria > Qipengyuania)
Derived from the reference map by orthology, which does not show that the pathway is active here.
Only part of this genome's gene assignments is listed here.
Class: Metabolism > Carbohydrate metabolism

[Reactions]
Itaconate <=> Itaconyl-CoA. ATP + Itaconate + CoA <=> ADP + Orthophosphate + Itaconyl-CoA (R02404, EC 6.2.1.5). Catalysed by succinyl-CoA synthetase alpha subunit: sucD (ACFCW2_10655); succinyl-CoA synthetase beta subunit: sucC (ACFCW2_05205).
